Cell cycle organisation > cytokinesis > phragmoplast disassembly > Katanin ATP-dependent microtubule severing complex
Vanilla planifolia, MapMan bin assignment (PLAZA 5.0)

Identifier: 13.4.4.2
Parent bin: Cell cycle organisation > cytokinesis > phragmoplast disassembly
Child terms with annotated genes: Cell cycle organisation > cytokinesis > phragmoplast disassembly > Katanin ATP-dependent microtubule severing complex > catalytic component (1); Cell cycle organisation > cytokinesis > phragmoplast disassembly > Katanin ATP-dependent microtubule severing complex > regulatory component (2)

Cell cycle organisation > cytokinesis > phragmoplast disassembly > Katanin ATP-dependent microtubule severing complex > catalytic component (1):
HPP92_007681

Cell cycle organisation > cytokinesis > phragmoplast disassembly > Katanin ATP-dependent microtubule severing complex > regulatory component (2):
HPP92_014417, HPP92_014423
